TRNA-queuosine biosynthesis in Thermosulfidibacter takaii ABI70S6

Class: tRNA modification. Proteins placed by automatic annotation (unreviewed entries).

Member: preQ1 synthase (EC 1.7.1.13). Genes: queF (TST_1305, A0A0S3QUW0)
  7-aminomethyl-7-carbaguanine + 2 NADP(+) = 7-cyano-7-carbaguanine + 2 NADPH + 3 H(+) [RHEA:13409]
Member: tRNA-guanosine(34) preQ1 transglycosylase (EC 2.4.2.29). Genes: tgt (TST_0311, A0A0S3QS12)
  7-aminomethyl-7-carbaguanine + guanosine(34) in tRNA = 7-aminomethyl-7-carbaguanosine(34) in tRNA + guanine [RHEA:24104]
Member: S-adenosylmethionine:tRNA ribosyltransferase-isomerase (EC 2.4.99.17). Genes: queA (TST_1135, A0A0S3QUD0)
  7-aminomethyl-7-carbaguanosine(34) in tRNA + S-adenosyl-L-methionine = epoxyqueuosine(34) in tRNA + adenine + L-methionine + 2 H(+) [RHEA:32155]
Member: epoxyqueuosine reductase (EC 1.17.99.6). Genes: queH (TST_0310, A0A0S3QS03)
  epoxyqueuosine(34) in tRNA + AH2 = queuosine(34) in tRNA + A + H2O [RHEA:32159]
